Gluconeogenesis in Spirochaeta africana DSM 8902

Genome GCF_000242595.2 (Spirochaetota); 3 of 6 orthologous groups present.

- PpsA, Phosphoenolpyruvate synthase/pyruvate phosphate dikinase (COG0574; EC 2.7.9.1;EC 2.7.9.2): SPIAF_RS00835 (WP_014454273.1, 867 aa), SPIAF_RS10685 (WP_014456178.1, 858 aa)
  pyruvate + phosphate + ATP = phosphoenolpyruvate + AMP + diphosphate + H(+); pyruvate + ATP + H2O = phosphoenolpyruvate + AMP + phosphate + 2 H(+)
- PckA, Phosphoenolpyruvate carboxykinase, ATP-dependent (COG1866; EC 4.1.1.49): SPIAF_RS04815 (WP_014455052.1, 625 aa)
  oxaloacetate + ATP = phosphoenolpyruvate + ADP + CO2
- SuhB, Archaeal fructose-1,6-bisphosphatase (COG0483; EC 3.1.3.11): SPIAF_RS01215 (WP_041397410.1, 261 aa), SPIAF_RS04810 (WP_014455051.1, 310 aa), SPIAF_RS07695 (WP_014455601.1, 263 aa)
  beta-D-fructose 1,6-bisphosphate + H2O = beta-D-fructose 6-phosphate + phosphate
Not found in this genome: PckG (COG1274), Fbp (COG0158), FbpC (COG3855)
